Pathway: Glycerolipid metabolism - Candidatus Hepatoplasma vulgare
KEGG pathway hvu00561
Organism: Candidatus Hepatoplasma vulgare (Prokaryotes > Bacteria > Mycoplasmatota > Hepatoplasma)
Projected from a reference pathway through KEGG orthologs, so not all of it need apply to this organism.
Class: Metabolism > Lipid metabolism

[Reactions]
  1-Acyl-sn-glycerol 3-phosphate => Phosphatidate. Phosphatidate + CoA <=> 1-Acyl-sn-glycerol 3-phosphate + Acyl-CoA (R02241, EC 2.3.1.51). Catalysed by 1-acyl-sn-glycerol-3-phosphate acyltransferase: plsC (HPAVJP_1460).
  Glycerol => sn-Glycerol 3-phosphate. ATP + Glycerol <=> ADP + sn-Glycerol 3-phosphate (R00847, EC 2.7.1.30). Catalysed by glycerol kinase: glpK (HPAVJP_2480).
  Acyl phosphate + sn-Glycerol 3-phosphate => 1-Acyl-sn-glycerol 3-phosphate. Acyl phosphate + sn-Glycerol 3-phosphate <=> 1-Acyl-sn-glycerol 3-phosphate + Orthophosphate (R12241, EC 2.3.1.275). Catalysed by acyl phosphate:glycerol-3-phosphate acyltransferase: plsY (HPAVJP_3510).
  Acyl-[acyl-carrier protein] => Acyl phosphate. Acyl-[acyl-carrier protein] + Orthophosphate <=> Acyl phosphate + Acyl-carrier protein (R12240, EC 2.3.1.274). Catalysed by phosphate acyltransferase: plsX (HPAVJP_1270).
